UMP biosynthesis via de novo pathway in Vibrio sagamiensis NBRC 104589

Class: Pyrimidine metabolism. Proteins placed by automatic annotation (unreviewed entries).

Sub-pathway: (S)-dihydroorotate from bicarbonate
Step 1 of 3: carbamoyl-phosphate synthase (glutamine-hydrolyzing) (EC 6.3.5.5); glutaminase (EC 3.5.1.2). Genes: carA (VSA01S_03240, A0A511QCR2)
  hydrogencarbonate + L-glutamine + 2 ATP + H2O = carbamoyl phosphate + L-glutamate + 2 ADP + phosphate + 2 H(+) [RHEA:18633]
  L-glutamine + H2O = L-glutamate + NH4(+) [RHEA:15889]
Step 1 of 3: carbamoyl-phosphate synthase (glutamine-hydrolyzing) (EC 6.3.5.5); carbamoyl-phosphate synthase (ammonia) (EC 6.3.4.16). Genes: carB (VSA01S_03230, A0A511QA96)
  hydrogencarbonate + L-glutamine + 2 ATP + H2O = carbamoyl phosphate + L-glutamate + 2 ADP + phosphate + 2 H(+) [RHEA:18633]
  hydrogencarbonate + NH4(+) + 2 ATP = carbamoyl phosphate + 2 ADP + phosphate + 2 H(+) [RHEA:18029]
Step 2 of 3: aspartate carbamoyltransferase (EC 2.1.3.2). Genes: pyrB (VSA01S_21000, A0A511QFA7)
  carbamoyl phosphate + L-aspartate = N-carbamoyl-L-aspartate + phosphate + H(+) [RHEA:20013]
Step 3 of 3: dihydroorotase (EC 3.5.2.3). Genes: pyrC (VSA01S_19250, A0A511QET4)
  (S)-dihydroorotate + H2O = N-carbamoyl-L-aspartate + H(+) [RHEA:24296]

Sub-pathway: orotate from (S)-dihydroorotate (quinone route)
Step 1 of 1: dihydroorotate dehydrogenase (quinone) (EC 1.3.5.2). Genes: pyrD (VSA01S_30720, A0A511QI18)
  (S)-dihydroorotate + a quinone = orotate + a quinol [RHEA:30187]

Sub-pathway: UMP from orotate
Step 1 of 2: orotate phosphoribosyltransferase (EC 2.4.2.10). Genes: pyrE (VSA01S_21450, A0A511QFG6)
  orotidine 5'-phosphate + diphosphate = orotate + 5-phospho-alpha-D-ribose 1-diphosphate [RHEA:10380]
Step 2 of 2: orotidine-5'-phosphate decarboxylase (EC 4.1.1.23). Genes: pyrF (VSA01S_32670, A0A511QIK4)
  orotidine 5'-phosphate + H(+) = UMP + CO2 [RHEA:11596]
